Pathway: Proteoglycans in cancer - Bos javanicus (banteng)
KEGG pathway bjv05205
Organism: Bos javanicus (banteng) (Eukaryotes > Animals > Mammals > Artiodactyla)
Projected from a reference pathway through KEGG orthologs, so not all of it need apply to this organism.
Only part of this genome's gene assignments is listed here.
Class: Human Diseases > Cancer: overview

Many proteoglycans (PGs) in the tumor microenvironment have been shown to be key macromolecules that contribute to biology of various types of cancer including proliferation, adhesion, angiogenesis and metastasis, affecting tumor progress. The four main types of proteoglycans include hyaluronan (HA), which does not occur as a PG but in free form, heparan sulfate proteoglycans (HSPGs), chondroitin sulfate proteoglycans (CSPGs), dematan sulfate proteoglycans (DSPG) and keratan sulfate proteoglycans (KSPGs). Among these proteoglycans such as HA, acting with CD44, promotes tumor cell growth and migration, whereas other proteoglycans such as syndecans (-1~-4), glypican (-1, -3) and perlecan may interact with growth factors, cytokines, morphogens and enzymes through HS chains, also leading to tumor growth and invasion. In contrast, some of the small leucine-rich proteolgycans, such as decorin and lumican, can function as tumor repressors, and modulate the signaling pathways by the interaction of their core proteins and multiple receptors.

Interactions and regulation (reference wiring, genes placed by orthology)
* HPSE/HPSE2 changes state to SDC1.
* SDC1 indirectly activates MAPK1/MAPK3 by phosphorylation.
* MAPK1/MAPK3 indirectly induces expression of PLAU.
* ERBB2 activates GRB2.
* ERBB2 binds CD44.
* CD44 activates VAV3/VAV2.
* CD44 binds Hyaluronic acid.
* GRB2 indirectly activates KRAS group (KRAS, NRAS, RRAS, RRAS2, MRAS).
* KRAS group activates BRAF/RAF1/ARAF.
* BRAF/RAF1/ARAF activates MAP2K1/MAP2K2 by phosphorylation.
* MAP2K1/MAP2K2 activates MAPK1/MAPK3 by phosphorylation.
* COL1A1/COL1A2 activates ITGA2/ITGB1.
* VTN activates ITGAV/ITGB3.
* VTN binds Heparan sulfate.
* Heparan sulfate binds ITGA2/ITGB1.
* SDC1 activates ITGAV/ITGB3.
* CD44 binds CDC42 and IQGAP1.
* IQGAP1 activates MAPK1/MAPK3.
* MAPK1/MAPK3 phosphorylates ELK1 and ESR1.
* ESR1 induces expression of CCND1.
* ELK1 induces expression of CCND1.
* The complex of CDC42 + IQGAP1 binds ACTG1/ACTB.
* FN1 binds Heparan sulfate.
* FN1 activates ITGAV/ITGB5.
* Binding domain for HGF in heparin/heparan sulfate binds HGF.
* HGF activates MET.
* MET activates GAB1 and GRB2.
* BRAF/RAF1/ARAF indirectly activates MAPK1/MAPK3 by phosphorylation.
* GAB1 activates PIK3CD group (PIK3CD, PIK3CA, PIK3CB, PIK3R1, PIK3R3, PIK3R2).
* PIK3CD group indirectly activates AKT3/AKT2/AKT1 by phosphorylation.
* CD44 activates TIAM1, ARHGEF1 and ARHGEF12.
* ARHGEF12 activates RHOA.
* ARHGEF1 binds RHOA.
* RHOA binds ROCK1/ROCK2.
* ROCK1/ROCK2 acts indirectly on ANK1/ANK3.
* ROCK1/ROCK2 activates GAB1, SLC9A1 and PPP1CC group (PPP1CC, PPP1CA, PPP1CB, PPP1R12A) by phosphorylation.
* ANK1/ANK3 binds TIAM1.
* FN1 activates ITGA5/ITGB1.
* SDC1 activates WNT1.
* WNT1 activates FZD2 group (FZD2, FZD3, FZD4, FZD5, FZD8, FZD6, FZD7, FZD1, FZD10, FZD9).
* FZD2 group indirectly activates CTNNB1.
* EZR activates ACTG1/ACTB.
* CD44 binds ANK1/ANK3.
* ANK1/ANK3 activates ITPR1/ITPR2.
* ITPR1/ITPR2 indirectly activates CAMK2G group (CAMK2G, CAMK2B, CAMK2D, CAMK2A).
* CAMK2G group phosphorylates FLNA.
* FGFR1 activates PLCG1/PLCG2.
* PLCG1/PLCG2 indirectly activates PRKCA/PRKCB/PRKCG.
* RDX activates ACTG1/ACTB.
* MSN activates ACTG1/ACTB.
* The complex of GRB2 + PTPN11 activates SOS2/SOS1.
* SOS2/SOS1 activates KRAS group.
* KRAS group indirectly activates MAPK1/MAPK3 by phosphorylation.
* FN1 binds Binding domain for FGF2 in heparin/heparan sulfate.
* FN1 activates SDC4.
* SDC4 activates PRKCA, PXN and PTK2.
* The complex of EGFR + CAV1/CAV2/CAV3 acts indirectly on CD63/133242904 [CD63].
* EGFR indirectly activates MAPK1/MAPK3 by phosphorylation.
* FGFR1 indirectly activates MAPK1/MAPK3 by phosphorylation.
* DCN binds IGF1, EGFR, TLR2, ERBB2/ERBB3/ERBB4 and MET.
* IGF1 binds IGF1R.
* IGF1R activates PIK3CD group by phosphorylation.
* PIK3CD group indirectly activates PDPK1.
* AKT3/AKT2/AKT1 indirectly activates MTOR.
* MTOR activates RPS6KB1/RPS6KB2 by phosphorylation.
* RPS6KB1/RPS6KB2 activates EIF4B.
* PDPK1 indirectly activates RPS6KB1/RPS6KB2.
* EGFR indirectly activates CASP3 and MAPK1/MAPK3.
* ERBB2/ERBB3/ERBB4 indirectly inhibits CTNNB1, MYC and HIF1A.
* TLR2 indirectly induces expression of TNF and IL12B.
* MET binds CBL.
* CBL indirectly inhibits MYC, CTNNB1 and HIF1A.
* CBL indirectly induces expression of TIMP3 and THBS1.
* THBS1 inhibits MMP2.
* TIMP3 inhibits MMP2.
* Heparan sulfate binds WNT1 group (WNT1, WNT2B, WNT2, WNT4, WNT5A, WNT5B, WNT6, WNT10A, WNT10B, WNT11, WNT16).
* WNT1 group activates FZD2 group.
* GPC3 activates IGF2 and WNT1 group.
* IGF2 activates IGF1R.
* IGF1R indirectly activates MAPK1/MAPK3 by phosphorylation.
* SHH/IHH binds Heparan sulfate.
* SHH/IHH activates GPC3.
* SHH/IHH dissociates from PTCH1.
* PTCH1 binds SMO.
* FASLG activates FAS.
* TGFB2 indirectly activates SMAD2 by phosphorylation.
* MDM2 inhibits TP53.
* HSPG2 activates ITGA2/ITGB1.
* HSPG2 changes state to HSPG2.
* ITGA2/ITGB1 activates PRKACB/PRKACA.
* PRKACB/PRKACA activates PTK2 by phosphorylation.
* PTK2 activates MAPK14 group (MAPK14, MAPK13, MAPK12, MAPK11).

Genes
* WNT2B (133244096): wingless-type MMTV integration site family, member 2 [K00182]
* WNT2 (133246085): wingless-type MMTV integration site family, member 2 [K00182]
* WNT4 (133233807): wingless-type MMTV integration site family, member 4 [K00408]
* WNT5A (133235297): wingless-type MMTV integration site family, member 5 [K00444]
* WNT5B (133248330): wingless-type MMTV integration site family, member 5 [K00444]
* WNT6 (133229041): wingless-type MMTV integration site family, member 6 [K00445]
* PIK3CD (133227815): phosphatidylinositol-4,5-bisphosphate 3-kinase catalytic subunit alpha/beta/delta [K00922; EC 2.7.1.153]
* PIK3CA (133246704): phosphatidylinositol-4,5-bisphosphate 3-kinase catalytic subunit alpha/beta/delta [K00922; EC 2.7.1.153]
* PIK3CB (133249688): phosphatidylinositol-4,5-bisphosphate 3-kinase catalytic subunit alpha/beta/delta [K00922; EC 2.7.1.153]
* PLCG1 (133259725): phosphatidylinositol phospholipase C, gamma-1 [K01116; EC 3.1.4.11]
* PLAU (133240490): urokinase plasminogen activator [K01348; EC 3.4.21.73]
* WNT10A (133229034): wingless-type MMTV integration site family, member 10 [K01357]
* WNT10B (133247447): wingless-type MMTV integration site family, member 10 [K01357]
* CTSL (133252996): cathepsin L [K01365; EC 3.4.22.15]
* WNT11 (133226876): wingless-type MMTV integration site family, member 11 [K01384]
* MMP2 (133230186): matrix metalloproteinase-2 (gelatinase A) [K01398; EC 3.4.24.24]
* WNT16 (133246348): wingless-type MMTV integration site family, member 16 [K01558]
* CTNNB1 (133235098): catenin beta 1 [K02105]
* CASP3 (133239873): caspase 3 [K02187; EC 3.4.22.56]
* FZD2 (133232550): frizzled 2 [K02235]
* FZD3 (133252443): frizzled 3 [K02329]
* FZD4 (133241028): frizzled 4 [K02354]
* FZD5 (133227871): frizzled 5/8 [K02375]
* FZD8 (133259069): frizzled 5/8 [K02375]
* FZD6 (133260647): frizzled 6 [K02376]
* FZD7 (133227272): frizzled 1/7 [K02432]
* FZD1 (133245807): frizzled 1/7 [K02432]
* PIK3R1 (133233505): phosphoinositide-3-kinase regulatory subunit alpha/beta/delta [K02649]
* PIK3R3 (133244661): phosphoinositide-3-kinase regulatory subunit alpha/beta/delta [K02649]
* PIK3R2 (133250392): phosphoinositide-3-kinase regulatory subunit alpha/beta/delta [K02649]
* PRKCA (133232989): classical protein kinase C alpha type [K02677; EC 2.7.11.13]
* FZD10 (133228732): frizzled 9/10 [K02842]
* FZD9 (133238615): frizzled 9/10 [K02842]
* SOS2 (133255258): son of sevenless [K03099]
* SOS1 (133256909): son of sevenless [K03099]
* TNF (133236889): tumor necrosis factor superfamily, member 2 [K03156]
* WNT1 (133247450): wingless-type MMTV integration site family, member 1 [K03209]
* EIF4B (133247318): translation initiation factor 4B [K03258]
* DROSHA (133233716): ribonuclease III [K03685; EC 3.1.26.3]
* PRKACB (133244383): protein kinase A [K04345; EC 2.7.11.11]
* PRKACA (133250541): protein kinase A [K04345; EC 2.7.11.11]
* EGFR (133234980): epidermal growth factor receptor [K04361; EC 2.7.10.1]
* FGFR1 (133240011): fibroblast growth factor receptor 1 [K04362; EC 2.7.10.1]
* GRB2 (133232885): growth factor receptor-bound protein 2 [K04364]
* BRAF (133246503): B-Raf proto-oncogene serine/threonine-protein kinase [K04365; EC 2.7.11.1]
* RAF1 (133235543): RAF proto-oncogene serine/threonine-protein kinase [K04366; EC 2.7.11.1]
* MAP2K1 (133255661): mitogen-activated protein kinase kinase 1 [K04368; EC 2.7.12.2]
* MAP2K2 (133250870): mitogen-activated protein kinase kinase 2 [K04369; EC 2.7.12.2]
* MAPK1 (133229177): mitogen-activated protein kinase 1/3 [K04371; EC 2.7.11.24]
* MAPK3 (133238450): mitogen-activated protein kinase 1/3 [K04371; EC 2.7.11.24]
* ELK1 (133243260): ETS domain-containing protein Elk-1 [K04375]
* MYC (133260342): Myc proto-oncogene protein [K04377]
* FASLG (133227752): tumor necrosis factor ligand superfamily member 6 [K04389]
* FAS (133239139): tumor necrosis factor receptor superfamily member 6 [K04390]
* CDC42 (133233811): cell division control protein 42 [K04393]
* FLNA (133242814): filamin-A [K04437]
* MAPK14 (133236154): p38 MAP kinase [K04441; EC 2.7.11.24]
* MAPK13 (133236156): p38 MAP kinase [K04441; EC 2.7.11.24]
* MAPK12 (133248575): p38 MAP kinase [K04441; EC 2.7.11.24]
* MAPK11 (133248576): p38 MAP kinase [K04441; EC 2.7.11.24]
* TP53 (133231389): tumor protein p53 [K04451]
* AKT3 (133227689): RAC serine/threonine-protein kinase [K04456; EC 2.7.11.1]
* AKT2 (133230605): RAC serine/threonine-protein kinase [K04456; EC 2.7.11.1]
* AKT1 (133234666): RAC serine/threonine-protein kinase [K04456; EC 2.7.11.1]
* SMAD2 (133237722): mothers against decapentaplegic homolog 2 [K04500]
* CCND1 (133241580): G1/S-specific cyclin-D1 [K04503]
* RHOA (133235749): Ras homolog gene family, member A [K04513]
* ROCK1 (133237593): Rho-associated protein kinase 1 [K04514; EC 2.7.11.39]
* CAMK2G (133240489): calcium/calmodulin-dependent protein kinase (CaM kinase) II [K04515; EC 2.7.11.17]
* CAMK2B (133246298): calcium/calmodulin-dependent protein kinase (CaM kinase) II [K04515; EC 2.7.11.17]
* CAMK2D (133249236): calcium/calmodulin-dependent protein kinase (CaM kinase) II [K04515; EC 2.7.11.17]
* CAMK2A (133251484): calcium/calmodulin-dependent protein kinase (CaM kinase) II [K04515; EC 2.7.11.17]
* DCN (133247212): decorin [K04660]
* RPS6KB1 (133231708): ribosomal protein S6 kinase beta [K04688; EC 2.7.11.1]
* RPS6KB2 (133241528): ribosomal protein S6 kinase beta [K04688; EC 2.7.11.1]
* STAT3 (133232446): signal transducer and activator of transcription 3 [K04692]
* CBL (133261841): E3 ubiquitin-protein ligase CBL [K04707; EC 2.3.2.27]
* ITPR1 (133235182): inositol 1,4,5-triphosphate receptor type 1 [K04958]
* ITPR2 (133247993): inositol 1,4,5-triphosphate receptor type 2 [K04959]
* ERBB2 (133232347): receptor tyrosine-protein kinase erbB-2 [K05083; EC 2.7.10.1]
* ERBB3 (133247698): receptor tyrosine-protein kinase erbB-3 [K05084; EC 2.7.10.1]
* ERBB4 (133228413): receptor tyrosine-protein kinase erbB-4 [K05085; EC 2.7.10.1]
* IGF1R (133234099): insulin-like growth factor 1 receptor [K05087; EC 2.7.10.1]
* KDR (133249556): kinase insert domain protein receptor [K05098; EC 2.7.10.1]
* MET (133246088): proto-oncogene tyrosine-protein kinase Met [K05099; EC 2.7.10.1]
* IL12B (133251573): interleukin 12B [K05425]
* IGF1 (133247811): insulin-like growth factor 1 [K05459]
* HGF (133245981): hepatocyte growth factor [K05460]
* ACTG1 (133232765): actin beta/gamma 1 [K05692]
* ACTB (133238783): actin beta/gamma 1 [K05692]
* FN1 (133228549): fibronectin 1 [K05717]
* ITGB1 (133259024): integrin beta 1 [K05719]
* PTK2 (133260283): focal adhesion kinase 1 [K05725; EC 2.7.10.2]
* VAV3 (133244192): guanine nucleotide exchange factor VAV [K05730]
* VAV2 (133256632): guanine nucleotide exchange factor VAV [K05730]
* TIAM1 (133248365): T-lymphoma invasion and metastasis-inducing protein 1 [K05731]
* SLC9A1 (133232457): solute carrier family 9 (sodium/hydrogen exchanger), member 1 [K05742]
* PXN (133228922): paxillin [K05760]
* RDX (133261704): radixin [K05762]
* MSN (133243417): moesin [K05763]
* PLCG2 (133229919): phosphatidylinositol phospholipase C, gamma-2 [K05859; EC 3.1.4.11]
* HCLS1 (133239633): cortactin [K06106]
* CTTN (133241589): cortactin [K06106]
* PTCH1 (133253006): patched 1 [K06225]
* SMO (133246402): smoothened [K06226]
* COL1A1 (133232236): collagen type I alpha [K06236]
* COL1A2 (133245836): collagen type I alpha [K06236]
* VTN (133231857): vitronectin [K06251]
* HSPG2 (133233907): basement membrane-specific heparan sulfate proteoglycan core protein [K06255]
* CD44 (133226964): CD44 antigen [K06256]
* SDC1 (133257392): syndecan 1 [K06257]
* PPP1CC (133228825): serine/threonine-protein phosphatase PP1 catalytic subunit [K06269; EC 3.1.3.16]
* PPP1CA (133241533): serine/threonine-protein phosphatase PP1 catalytic subunit [K06269; EC 3.1.3.16]
* PPP1CB (133257280): serine/threonine-protein phosphatase PP1 catalytic subunit [K06269; EC 3.1.3.16]
* PPP1R12A (133247157): protein phosphatase 1 regulatory subunit 12A [K06270]
* PDPK1 (133238131): 3-phosphoinositide dependent protein kinase-1 [K06276; EC 2.7.11.1]
* CAV1 (133246089): caveolin 1 [K06278]
* ITGA2 (133233601): integrin alpha 2 [K06481]
* ITGA5 (133247262): integrin alpha 5 [K06484]
* ITGAV (133257476): integrin alpha V [K06487]
* ITGB3 (133232606): integrin beta 3 [K06493]
* 133242904: CD63 antigen [K06497]
* CD63 (133247740): CD63 antigen [K06497]
* ITGB5 (133244090): integrin beta 5 [K06588]
* MDM2 (133247565): E3 ubiquitin-protein ligase Mdm2 [K06643; EC 2.3.2.27]
* MTOR (133227796): serine/threonine-protein kinase mTOR [K07203; EC 2.7.11.1]
* PTPN11 (133228911): tyrosine-protein phosphatase non-receptor type 11 [K07293; EC 3.1.3.48]
* ARHGEF12 (133261857): Rho guanine nucleotide exchange factor 12 [K07532]
* KRAS (133248006): GTPase KRas [K07827]
* NRAS (133243503): GTPase NRas [K07828]
* RRAS (133230951): Ras-related protein R-Ras [K07829]
* RRAS2 (133261922): Ras-related protein R-Ras2 [K07830]
* MRAS (133249785): Ras-related protein M-Ras [K07831]
* HPSE (133249791): heparanase [K07964; EC 3.2.1.166]
* HPSE2 (133239266): heparanase 2 [K07965; EC 3.2.1.-]
* EZR (133254237): ezrin [K08007]
* GPC3 (133242265): glypican 3 [K08109]
* HIF1A (133254799): hypoxia-inducible factor 1 alpha [K08268]
* ESR1 (133254193): estrogen receptor alpha [K08550]
* ARAF (133243257): A-Raf proto-oncogene serine/threonine-protein kinase [K08845; EC 2.7.11.1]
* ANK3 (133240371): ankyrin-3 [K09259]
* GAB1 (133228562): GRB2-associated-binding protein 1 [K09593]
* TLR2 (133228496): toll-like receptor 2 [K10159]
* ANK1 (133240040): ankyrin-1 [K10380]
* SHH (133246692): sonic hedgehog [K11988]
* IHH (133229116): indian hedgehog [K11989]
* ARHGEF1 (133230680): Rho guanine nucleotide exchange factor 1 [K12330]
* CAV2 (133246092): caveolin 2 [K12958]
* CAV3 (133235175): caveolin 3 [K12959]
* TGFB2 (133227587): transforming growth factor beta-2 [K13376]
* IGF2 (133241616): insulin-like growth factor 2 [K13769]
* SDC4 (133259784): syndecan 4 [K16338]
* IQGAP1 (133234220): Ras GTPase-activating-like protein IQGAP1 [K16848]
* THBS1 (133256039): thrombospondin 1 [K16857]
* TIMP3 (133247871): metalloproteinase inhibitor 3 [K16866]
* ROCK2 (133257436): Rho-associated protein kinase 2 [K17388; EC 2.7.11.39]
* PRKCB (133238399): classical protein kinase C beta type [K19662; EC 2.7.11.13]
* PRKCG (133231035): classical protein kinase C gamma type [K19663; EC 2.7.11.13]
